L-lysine biosynthesis via AAA pathway in Anditalea andensis

Class: Amino-acid biosynthesis. Proteins placed by automatic annotation (unreviewed entries).

Sub-pathway: L-lysine from L-alpha-aminoadipate (fungal route)
Step 3 of 3: saccharopine dehydrogenase (NAD(+), L-lysine-forming) (EC 1.5.1.7). Genes: EL17_19230 (A0A074KWS2)
  L-saccharopine + NAD(+) + H2O = L-lysine + 2-oxoglutarate + NADH + H(+) [RHEA:12440]
